FGF19
Organism: Canis lupus familiaris

Receptors in cell-cell communication lists:
1. FGFR1: listed by ConnectomeDB2025; inferred from the human pair; PMID 16597617, 22442730
2. FGFR2: listed by ConnectomeDB2025; inferred from the human pair; PMID 16597617
3. FGFR3: listed by ConnectomeDB2025; inferred from the human pair; PMID 16597617
4. FGFR4: listed by ConnectomeDB2025; inferred from the human pair; PMID 10525310, 14730967, 16597617
5. KLB: listed by ConnectomeDB2025; inferred from the human pair; PMID 22442730